Menaquinone biosynthesis in Flavobacterium hydrocarbonoxydans

Class: Quinol/quinone metabolism. Proteins placed by automatic annotation (unreviewed entries).

Sub-pathway: menaquinol from 1,4-dihydroxy-2-naphthoate
Step 1 of 2: 1,4-dihydroxy-2-naphthoate polyprenyltransferase (EC 2.5.1.74). Genes: menA (GON26_18160, A0A6I4NTA8)
  an all-trans-polyprenyl diphosphate + 1,4-dihydroxy-2-naphthoate + H(+) = a 2-demethylmenaquinol + CO2 + diphosphate [RHEA:26478]
Step 2 of 2: demethylmenaquinone methyltransferase (EC 2.1.1.163). Genes: ubiE (GON26_15370, A0A6I4NXH0)
  a 2-demethylmenaquinol + S-adenosyl-L-methionine = a menaquinol + S-adenosyl-L-homocysteine + H(+) [RHEA:42640]

Not placed at a step:
Member: 2-succinyl-5-enolpyruvyl-6-hydroxy-3-cyclohexene-1-carboxylic-acid synthase (EC 2.2.1.9). Genes: menD (GON26_18175, A0A6I4NUW4)
  isochorismate + 2-oxoglutarate + H(+) = 5-enolpyruvoyl-6-hydroxy-2-succinyl-cyclohex-3-ene-1-carboxylate + CO2 [RHEA:25593]
Member: 1,4-dihydroxy-2-naphthoyl-CoA synthase (EC 4.1.3.36). Genes: menB (GON26_18165, A0A6I4NQ31)
  2-succinylbenzoyl-CoA + H(+) = 1,4-dihydroxy-2-naphthoyl-CoA + H2O [RHEA:26562]
